Cc10_g10050 targets
Coffea canephora, PlantRegMap

Method: promoter scan with the factor's binding motif, no further support

Genes with the motif in their promoter (236):
Cc02_g19340, Cc01_g07090, Cc07_g02840, Cc10_g14970, Cc04_g12180, Cc00_g35430, Cc08_g03120, Cc10_g04540, Cc07_g21040, Cc11_g09090, Cc06_g20950, Cc07_g06390, Cc10_g10900, Cc02_g02700, Cc03_g16160, Cc00_g22540, Cc08_g11840, Cc11_g02680, Cc01_g08060, Cc07_g20510, Cc09_g06650, Cc02_g13760, Cc07_g01850, Cc08_g15850, Cc02_g31720,
Cc02_g38690, Cc04_g14900, Cc07_g14440, Cc05_g11420, Cc05_g11350, Cc00_g35570, Cc05_g07980, Cc08_g13550, Cc03_g11020, Cc01_g16740, Cc03_g12920, Cc07_g14820, Cc11_g10840, Cc03_g07740, Cc03_g08570, Cc02_g34700, Cc02_g17140, Cc02_g18300, Cc02_g11980, Cc11_g15370, Cc05_g11180, Cc00_g33090, Cc02_g15650, Cc07_g06080, Cc02_g08100,
Cc05_g14370, Cc06_g10750, Cc00_g21100, Cc11_g09920, Cc09_g08660, Cc06_g21510, Cc02_g26450, Cc10_g09670, Cc07_g06730, Cc04_g02120, Cc09_g10430, Cc02_g33300, Cc01_g18560, Cc00_g32890, Cc01_g08120, Cc01_g14750, Cc06_g08350, Cc02_g23580, Cc08_g13340, Cc05_g02940, Cc02_g17820, Cc06_g23300, Cc11_g01620, Cc00_g12140, Cc03_g15380,
Cc02_g20150, Cc11_g07080, Cc00_g00370, Cc08_g15060, Cc01_g13540, Cc04_g10340, Cc01_g07710, Cc00_g14950, Cc10_g11360, Cc03_g14970, Cc11_g09410, Cc09_g05840, Cc01_g20560, Cc00_g32190, Cc07_g09780, Cc07_g11460, Cc07_g13220, Cc01_g19680, Cc08_g07400, Cc07_g01090, Cc02_g25190, Cc01_g10030, Cc10_g14690, Cc00_g22590, Cc00_g08240,
Cc04_g02080, Cc00_g11450, Cc02_g34720, Cc02_g11330, Cc06_g08450, Cc10_g06940, Cc01_g19210, Cc10_g02630, Cc02_g07150, Cc04_g01070, Cc05_g12230, Cc02_g06850, Cc07_g04520, Cc05_g03960, Cc02_g08390, Cc08_g03190, Cc10_g02590, Cc00_g34380, Cc07_g19570, Cc09_g09750, Cc11_g04280, Cc02_g07560, Cc08_g14840, Cc00_g13020, Cc05_g12700,
Cc07_g05040, Cc06_g05860, Cc02_g38730, Cc01_g12070, Cc08_g16570, Cc11_g11360, Cc09_g01650, Cc06_g06790, Cc00_g03790, Cc08_g09430, Cc07_g20520, Cc00_g04690, Cc10_g05970, Cc07_g12600, Cc07_g17490, Cc06_g03450, Cc03_g01090, Cc02_g12940, Cc02_g03680, Cc09_g08970, Cc06_g13830, Cc08_g04830, Cc10_g08210, Cc11_g01610, Cc02_g15160,
Cc06_g09130, Cc03_g00880, Cc03_g09030, Cc02_g01650, Cc01_g10690, Cc02_g38620, Cc07_g13710, Cc07_g18880, Cc04_g15130, Cc06_g07770, Cc11_g06660, Cc01_g04370, Cc07_g11450, Cc00_g18010, Cc01_g15300, Cc09_g01480, Cc01_g12190, Cc08_g03900, Cc03_g07240, Cc11_g00420, Cc10_g04730, Cc05_g04890, Cc10_g06890, Cc07_g15430, Cc10_g07990,
Cc02_g23240, Cc02_g26010, Cc07_g08320, Cc01_g02940, Cc02_g14250, Cc00_g32930, Cc04_g02460, Cc06_g09320, Cc06_g22410, Cc06_g05040, Cc02_g39960, Cc11_g01000, Cc06_g10160, Cc06_g14090, Cc05_g05540, Cc11_g14060, Cc07_g18350, Cc11_g09180, Cc09_g01290, Cc00_g16720, Cc01_g10880, Cc01_g12120, Cc05_g13600, Cc10_g07350, Cc05_g13090,
Cc06_g01390, Cc00_g18290, Cc05_g15430, Cc00_g14370, Cc00_g06080, Cc00_g26480, Cc00_g26110, Cc06_g02130, Cc08_g01050, Cc07_g15550, Cc11_g01250, Cc06_g16270, Cc10_g10230, Cc05_g15090, Cc06_g15530, Cc11_g05470, Cc02_g37310, Cc03_g09430, Cc03_g05470, Cc06_g19110, Cc06_g07140, Cc01_g16980, Cc03_g03720, Cc01_g05650, Cc11_g11970,
Cc02_g12620, Cc03_g05720, Cc02_g38180, Cc02_g27360, Cc07_g05540, Cc01_g10560, Cc02_g11620, Cc09_g10000, Cc11_g03250, Cc11_g02210, Cc02_g36310
